One subsystem of EMBL GEMs Paracoccus sediminis DSM 26170, a genome-scale metabolic model of Paracoccus sediminis DSM 26170: 82 reactions and 4 genes.
The model file names no subsystems; reactions are grouped by the subsystem or pathway that their identifiers have in BiGG, VMH, KEGG or MetaCyc, so a group may be only a fragment of its pathway.

- 2',3'-Cyclic AMP [extracellular space] <=> 2',3'-Cyclic AMP [periplasm]. 23cAMP transport via diffusion (extracellular to periplasm), no gene assigned.
- 2',3'-Cyclic CMP [extracellular space] <=> 2',3'-Cyclic CMP [periplasm]. 23cCMP transport via diffusion (extracellular to periplasm), no gene assigned.
- 2',3'-Cyclic GMP [extracellular space] <=> 2',3'-Cyclic GMP [periplasm]. 23cGMP transport via diffusion (extracellular to periplasm), no gene assigned.
- 2',3'-Cyclic UMP [extracellular space] <=> 2',3'-Cyclic UMP [periplasm]. 23cUMP transport via diffusion (extracellular to periplasm), no gene assigned.
- 3 Hydroxyphenylacetic acid [extracellular space] <=> 3 Hydroxyphenylacetic acid [periplasm]. 3 hydroxyphenylacetic acid transport via diffusion extracellular to periplasm, encoded by WP_089387983.1.
- Acetate [extracellular space] <=> Acetate [periplasm]. Acetate transport via diffusion (extracellular to periplasm), encoded by WP_089387513.1.
- Adenine [extracellular space] <=> Adenine [periplasm]. Adenine transport via diffusion (extracellular to periplasm), no gene assigned.
- Allantoin [extracellular space] <=> Allantoin [periplasm]. Allantoin transport via diffusion (extracellular to periplasm), no gene assigned.
- N-Acetyl-D-glucosamine(anhydrous)N-Acetylmuramic acid [extracellular space] <=> N-Acetyl-D-glucosamine(anhydrous)N-Acetylmuramic acid [periplasm]. GlcNAc-anhMurNAc transport via diffusion (extracellular to periplasm), no gene assigned.
- Arsenite [extracellular space] <=> Arsenite [periplasm]. Arsenite transport via diffusion (extracellular to periplasm), no gene assigned.
- L-Aspartate [extracellular space] <=> L-Aspartate [periplasm]. L-aspartate transport via diffusion (extracellular to periplasm), no gene assigned.
- Butanesulfonate [extracellular space] <=> Butanesulfonate [periplasm]. Butanesulfonate transport via diffusion (extracellular to periplasm), encoded by WP_089387513.1.
- Butyrate (n-C4:0) [extracellular space] <=> Butyrate (n-C4:0) [periplasm]. Butyrate transport via diffusion (extracellular to periplasm), encoded by WP_089387513.1.
- Calcium [extracellular space] <=> Calcium [periplasm]. Calcium (Ca+2) transport via diffusion (extracellular to periplasm) (EC 3.6.3.8), encoded by WP_089387513.1.
- Cadmium [extracellular space] <=> Cadmium [periplasm]. Cadmium (Cd+2) transport via diffusion (extracellular to periplasm), encoded by WP_089387513.1.
- Choline [extracellular space] <=> Choline [periplasm]. Choline transport via diffusion (extracellular to periplasm), no gene assigned.
- Chloride [extracellular space] <=> Chloride [periplasm]. Chloride (Cl-1) transport via diffusion (extracellular to periplasm), encoded by WP_089387513.1.
- CO2 [extracellular space] <=> CO2 [periplasm]. CO2 transport via diffusion (extracellular to periplasm), encoded by WP_089387513.1.
- Co2+ [extracellular space] <=> Co2+ [periplasm]. Cobalt (Co+2) transport via diffusion (extracellular to periplasm), encoded by WP_089387513.1.
- Cu2+ [extracellular space] <=> Cu2+ [periplasm]. Copper (Cu+2) transport via diffusion (extracellular to periplasm), encoded by WP_089387513.1.
- Cu+ [extracellular space] <=> Cu+ [periplasm]. Copper (Cu+1) transport via diffusion (extracellular to periplasm), encoded by WP_089387513.1.
- Cytidine [extracellular space] <=> Cytidine [periplasm]. Cytidine transport via diffusion (extracellular to periplasm), no gene assigned.
- D-Alanine [extracellular space] <=> D-Alanine [periplasm]. D-Alanine transport via diffusion (extracellular to periplasm), no gene assigned.
- D Arabinose [extracellular space] <=> D Arabinose [periplasm]. D-arabinose transport via diffusion (extracellular to periplasm), encoded by WP_089387983.1.
- Decanoate (n-C10:0) [extracellular space] <=> Decanoate (n-C10:0) [periplasm]. Decanoate transport via diffusion (extracellular to periplasm), no gene assigned.
- Ethanesulfonate [extracellular space] <=> Ethanesulfonate [periplasm]. Ethanesulfonate transport via diffusion (extracellular to periplasm), encoded by WP_089387513.1.
- Ethanol [extracellular space] <=> Ethanol [periplasm]. Ethanol transport via diffusion (extracellular to periplasm), encoded by WP_089387513.1.
- Fe2+ [extracellular space] <=> Fe2+ [periplasm]. Iron (II) transport via diffusion (extracellular to periplasm), encoded by WP_089387513.1.
- Fe3+ [extracellular space] <=> Fe3+ [periplasm]. Iron (III) transport via diffusion (extracellular to periplasm), encoded by WP_089387513.1.
- Formate [extracellular space] <=> Formate [periplasm]. Formate transport via diffusion (extracellular to periplasm), encoded by WP_089387513.1.
- Fumarate [extracellular space] <=> Fumarate [periplasm]. Fumarate transport via diffusion (extracellular to periplasm), no gene assigned.
- Beta D-Galactose [extracellular space] <=> Beta D-Galactose [periplasm]. Beta D-galactose transport via diffusion (extracellular to periplasm), no gene assigned.
- D-Glucose [extracellular space] <=> D-Glucose [periplasm]. Glucose transport via diffusion (extracellular to periplasm), no gene assigned.
- D-Glucuronate [extracellular space] <=> D-Glucuronate [periplasm]. D-glucuronat transport via diffusion (extracellular to periplasm), encoded by WP_089387513.1.
- L-Glutamate [extracellular space] <=> L-Glutamate [periplasm]. L-glutamate transport via diffusion (extracellular to periplasm), no gene assigned.
- Glycine betaine [extracellular space] <=> Glycine betaine [periplasm]. Glycine betaine transport via diffusion (extracellular to periplasm), no gene assigned.
- Glycerol 2-phosphate [extracellular space] <=> Glycerol 2-phosphate [periplasm]. Glycerol-2-phosphate transport via diffusion (extracellular to periplasm), no gene assigned.
- Glycerol [extracellular space] <=> Glycerol [periplasm]. Glycerol transport via diffusion (extracellular to periplasm), encoded by WP_089387513.1.
- Glycine [extracellular space] <=> Glycine [periplasm]. Glycine transport via diffusion (extracellular to periplasm), no gene assigned.
- Guanosine [extracellular space] <=> Guanosine [periplasm]. Guanosine transport via diffusion (extracellular to periplasm), no gene assigned.
- H2O [extracellular space] <=> H2O [periplasm]. H2O transport via diffusion (extracellular to periplasm), encoded by WP_089387235.1 or WP_089387513.1 or WP_089388727.1 (can also be spontaneous).
- H2 [extracellular space] <=> H2 [periplasm]. Hydrogen transport via diffusion (extracellular to periplasm), encoded by WP_089387513.1.
- Hg2+ [extracellular space] <=> Hg2+ [periplasm]. Mercury (Hg+2) transport via diffusion (extracellular to periplasm), no gene assigned.
- 3-(3-hydroxy-phenyl)propionate [extracellular space] <=> 3-(3-hydroxy-phenyl)propionate [periplasm]. 3-(3-hydroxyphenyl)propionate transport via diffusion (extracellular to periplasm), no gene assigned.
- H+ [extracellular space] <=> H+ [periplasm]. Proton transport via diffusion (extracellular to periplasm), encoded by WP_089387513.1.
- Hexanoate (n-C6:0) [extracellular space] <=> Hexanoate (n-C6:0) [periplasm]. Hexanoate transport via diffusion (extracellular to periplasm), no gene assigned.
- Hypoxanthine [extracellular space] <=> Hypoxanthine [periplasm]. Hypoxanthine transport via diffusion (extracellular to periplasm), encoded by WP_089387513.1.
- L-Isoleucine [extracellular space] <=> L-Isoleucine [periplasm]. L-isoleucine transport via diffusion (extracellular to periplasm), encoded by WP_089387513.1.
- Isethionic acid [extracellular space] <=> Isethionic acid [periplasm]. Isethionate transport via diffusion (extracellular to periplasm), encoded by WP_089387513.1.
- Potassium [extracellular space] <=> Potassium [periplasm]. Potassium transport via diffusion (extracellular to periplasm), encoded by WP_089387513.1.
- L-Leucine [extracellular space] <=> L-Leucine [periplasm]. L-leucine transport via diffusion (extracellular to periplasm), encoded by WP_089387513.1.
- L-Lysine [extracellular space] <=> L-Lysine [periplasm]. L-lysine transport via diffusion (extracellular to periplasm), encoded by WP_089387513.1.
- D-Malate [extracellular space] <=> D-Malate [periplasm]. D-Malate transport via diffusion (extracellular to periplasm), no gene assigned.
- L-Malate [extracellular space] <=> L-Malate [periplasm]. Malate transport via diffusion (extracellular to periplasm), no gene assigned.
- Methanol [extracellular space] <=> Methanol [periplasm]. Methanol transport via diffusion (extracellular to periplasm), encoded by WP_089387513.1.
- L-Methionine [extracellular space] <=> L-Methionine [periplasm]. L-methionine transport via diffusion (extracellular to periplasm), no gene assigned.
- Magnesium [extracellular space] <=> Magnesium [periplasm]. Magnesium (Mg+2) transport via diffusion (extracellular to periplasm), encoded by WP_089387513.1.
- Mn2+ [extracellular space] <=> Mn2+ [periplasm]. Manganese (Mn+2) transport via diffusion (extracellular to periplasm), encoded by WP_089387513.1.
- Molybdate [extracellular space] <=> Molybdate [periplasm]. Molybdate transport via diffusion (extracellular to periplasm), encoded by WP_089387513.1.
- Methanesulfonate [extracellular space] <=> Methanesulfonate [periplasm]. Methanesulfonate transport via diffusion (extracellular to periplasm), encoded by WP_089387513.1.
- Sodium [extracellular space] <=> Sodium [periplasm]. Sodium transport via diffusion (extracellular to periplasm), encoded by WP_089387513.1.
- Ammonium [extracellular space] <=> Ammonium [periplasm]. Ammonia transport via diffusion (extracellular to periplasm), encoded by WP_089387513.1 (can also be spontaneous).
- Nickel [extracellular space] <=> Nickel [periplasm]. Nickel transport via diffusion (extracellular to periplasm), encoded by WP_089387513.1.
- Nitrite [extracellular space] <=> Nitrite [periplasm]. Nitrite transport via diffusion (extracellular to periplasm), encoded by WP_089387513.1.
- Nitrate [extracellular space] <=> Nitrate [periplasm]. Nitrate transport via diffusion (extracellular to periplasm), encoded by WP_089387513.1.
- Oxaloacetate [extracellular space] <=> Oxaloacetate [periplasm]. Oxaloacetate transport via diffusion extracellular to periplasm (EC 5.3.2.2), no gene assigned.
- Octanoate (n-C8:0) [extracellular space] <=> Octanoate (n-C8:0) [periplasm]. Octanoate transport via diffusion (extracellular to periplasm), no gene assigned.
- Orotate [extracellular space] <=> Orotate [periplasm]. Orotate transport via diffusion (extracellular to periplasm), no gene assigned.
- Phosphate [extracellular space] <=> Phosphate [periplasm]. Phosphate transport via diffusion (extracellular to periplasm), encoded by WP_089387513.1.
- Propionate (n-C3:0) [extracellular space] <=> Propionate (n-C3:0) [periplasm]. Propionate transport via diffusion, encoded by WP_089387513.1.
- L-Prolinylglycine [extracellular space] <=> L-Prolinylglycine [periplasm]. L-Prolinylglycine transport via diffusion (extracellular to periplasm), no gene assigned.
- Putrescine [extracellular space] <=> Putrescine [periplasm]. Putrescine transport via diffusion (extracellular to periplasm), no gene assigned.
- Pyruvate [extracellular space] <=> Pyruvate [periplasm]. Pyruvate transport via diffusion (extracellular to periplasm), encoded by WP_089387513.1.
- D-Ribose [extracellular space] <=> D-Ribose [periplasm]. Ribose transport via diffusion (extracellular to periplasm), no gene assigned.
- Sulfate [extracellular space] <=> Sulfate [periplasm]. Sulfate transport via diffusion (extracellular to periplasm), encoded by WP_089387513.1.
- Spermidine [extracellular space] <=> Spermidine [periplasm]. Spermidine transport via diffusion (extracellular to periplasm), no gene assigned.
- Sucrose [extracellular space] <=> Sucrose [periplasm]. Sucrose transport transport via diffusion (extracellular to periplasm), no gene assigned.
- Taurine [extracellular space] <=> Taurine [periplasm]. Taurine transport via diffusion (extracellular to periplasm), encoded by WP_089387513.1.
- Thiosulfate [extracellular space] <=> Thiosulfate [periplasm]. Thiosulfate transport via diffusion (extracellular to periplasm), encoded by WP_089387513.1.
- Urea [extracellular space] <=> Urea [periplasm]. Urea transport via diffusion (extracellular to periplasm), no gene assigned.
- L-Valine [extracellular space] <=> L-Valine [periplasm]. L-valine transport via diffusion (extracellular to periplasm), encoded by WP_089387513.1.
- Zinc [extracellular space] <=> Zinc [periplasm]. Zinc (Zn+2) transport via diffusion (extracellular to periplasm), encoded by WP_089387513.1.

Genes: WP_089387983.1, WP_089387513.1, WP_089387235.1, WP_089388727.1

Subsystem: Transport, Outer Membrane Porin